Organism: Aromatoleum tolulyticum. Proteins placed by automatic annotation (unreviewed entries).

Member: thymidylate synthase (EC 2.1.1.45). Genes: thyA (SAMN05421829_108242, A0A1N6X9B0)
  dUMP + (6R)-5,10-methylene-5,6,7,8-tetrahydrofolate = 7,8-dihydrofolate + dTMP [RHEA:12104]

Pathway: dTTP biosynthesis (pyrimidine metabolism) in Aromatoleum tolulyticum.
